L-proline biosynthesis in Limosilactobacillus gastricus DSM 16045

Class: Amino-acid biosynthesis. Proteins placed by automatic annotation (unreviewed entries).

Sub-pathway: L-glutamate 5-semialdehyde from L-glutamate
Step 1 of 2: glutamate 5-kinase (EC 2.7.2.11). Genes: proB (FC60_GL001290, A0A0R1VJX0)
  L-glutamate + ATP = L-glutamyl 5-phosphate + ADP [RHEA:14877]
Step 2 of 2: glutamate-5-semialdehyde dehydrogenase (EC 1.2.1.41). Genes: proA (FC60_GL001291, A0A0R1VCK0)
  L-glutamate 5-semialdehyde + phosphate + NADP(+) = L-glutamyl 5-phosphate + NADPH + H(+) [RHEA:19541]

Sub-pathway: L-proline from L-glutamate 5-semialdehyde
Step 1 of 1: pyrroline-5-carboxylate reductase (EC 1.5.1.2). Genes: proC (FC60_GL001292, A0A0R1VCE4)
  L-proline + NAD(+) = (S)-1-pyrroline-5-carboxylate + NADH + 2 H(+) [RHEA:14105]
  L-proline + NADP(+) = (S)-1-pyrroline-5-carboxylate + NADPH + 2 H(+) [RHEA:14109]
